# Phytohormone action > auxin > perception and signal transduction > transcriptional co-repressor (TPL/TPR)

Organism: Chenopodium quinoa
Source: MapMan bin assignment (MapMan store resource 546)

Genes assigned to this bin (5):
- aur62011475-ra
- aur62000722-ra
- aur62011165-ra
- aur62013320-ra
- aur62005242-ra

Identifier: 11.2.2.3
Parent bin: Phytohormone action > auxin > perception and signal transduction
